2652276.4 (emmamglass/ProbioticsAndWomensHealth): Ascorbate and aldarate metabolism
Organism: Holdemanella porci
3 reactions and 6 genes.
The model file names no subsystems; reactions are grouped by the subsystem or pathway that their identifiers have in BiGG, VMH, KEGG or MetaCyc, so a group may be only a fragment of its pathway.
The model names genes by KEGG entries, such as erb:A4V01_04445. These are probably homologs, not this organism's own genes.

- L-Ascorbate + Protein N-pros-phosphohistidine ⇌ L-Ascorbate 6-phosphate + Protein histidine in the cytosol. rxn07486 (EC 2.7.1.69), encoded by erb:A4V01_04445 or ciu:G4D55_02625 or erb:A4V01_04440 or lte:JMUB4039_0279.
- H2O + L-Ascorbate 6-phosphate ⇌ 3-keto-L-gulonate-6-phosphate in the cytosol. L-ascorbate 6-phosphate lactonase (EC 3.1.1.-), encoded by rgn:RGna_07640.
- Glucurone + 2 H2O + NAD ⇌ D-Glucarate + NADH + 3 H+ in the cytosol. D-Glucuronolactone:NAD+ oxidoreductase (EC 1.2.1.3), encoded by aarg:Aargi30884_10040.

Genes: erb:A4V01_04445, ciu:G4D55_02625, erb:A4V01_04440, lte:JMUB4039_0279, aarg:Aargi30884_10040, rgn:RGna_07640